IMP biosynthesis via de novo pathway in Pontibacter ummariensis

Class: Purine metabolism. Proteins placed by automatic annotation (unreviewed entries).

Sub-pathway: IMP from 5-formamido-1-(5-phospho-D-ribosyl)imidazole-4-carboxamide
Step 1 of 1: IMP cyclohydrolase (EC 3.5.4.10); phosphoribosylaminoimidazolecarboxamide formyltransferase (EC 2.1.2.3). Genes: purH (SAMN06296052_113143, A0A239HGE7)
  IMP + H2O = 5-formamido-1-(5-phospho-D-ribosyl)imidazole-4-carboxamide [RHEA:18445]
  (6R)-10-formyltetrahydrofolate + 5-amino-1-(5-phospho-beta-D-ribosyl)imidazole-4-carboxamide = 5-formamido-1-(5-phospho-D-ribosyl)imidazole-4-carboxamide + (6S)-5,6,7,8-tetrahydrofolate [RHEA:22192]

Sub-pathway: N(1)-(5-phospho-D-ribosyl)glycinamide from 5-phospho-alpha-D-ribose 1-diphosphate
Step 2 of 2: phosphoribosylamine--glycine ligase (EC 6.3.4.13). Genes: purD (SAMN06296052_101187, A0A239B7E0)
  5-phospho-beta-D-ribosylamine + glycine + ATP = N(1)-(5-phospho-beta-D-ribosyl)glycinamide + ADP + phosphate + H(+) [RHEA:17453]

Sub-pathway: N(2)-formyl-N(1)-(5-phospho-D-ribosyl)glycinamide from N(1)-(5-phospho-D-ribosyl)glycinamide (10-formyl THF route)
Step 1 of 1: phosphoribosylglycinamide formyltransferase 1 (EC 2.1.2.2). Genes: purN (SAMN06296052_113142, A0A239HH92)
  N(1)-(5-phospho-beta-D-ribosyl)glycinamide + (6R)-10-formyltetrahydrofolate = N(2)-formyl-N(1)-(5-phospho-beta-D-ribosyl)glycinamide + (6S)-5,6,7,8-tetrahydrofolate + H(+) [RHEA:15053]

Sub-pathway: 5-amino-1-(5-phospho-D-ribosyl)imidazole from N(2)-formyl-N(1)-(5-phospho-D-ribosyl)glycinamide
Step 1 of 2: phosphoribosylformylglycinamidine synthase (EC 6.3.5.3). Genes: purL (SAMN06296052_13821, A0A239LC53)
  N(2)-formyl-N(1)-(5-phospho-beta-D-ribosyl)glycinamide + L-glutamine + ATP + H2O = 2-formamido-N(1)-(5-O-phospho-beta-D-ribosyl)acetamidine + L-glutamate + ADP + phosphate + H(+) [RHEA:17129]
Step 2 of 2: phosphoribosylformylglycinamidine cyclo-ligase (EC 6.3.3.1). Genes: SAMN06296052_1128 (A0A239GSH1)
  2-formamido-N(1)-(5-O-phospho-beta-D-ribosyl)acetamidine + ATP = 5-amino-1-(5-phospho-beta-D-ribosyl)imidazole + ADP + phosphate + H(+) [RHEA:23032]

Sub-pathway: 5-amino-1-(5-phospho-D-ribosyl)imidazole-4-carboxylate from 5-amino-1-(5-phospho-D-ribosyl)imidazole (N5-CAIR route)
Step 1 of 2: 5-(carboxyamino)imidazole ribonucleotide synthase (EC 6.3.4.18). Genes: purK (SAMN06296052_101409, A0A239BHA7)
  5-amino-1-(5-phospho-beta-D-ribosyl)imidazole + hydrogencarbonate + ATP = 5-carboxyamino-1-(5-phospho-D-ribosyl)imidazole + ADP + phosphate + 2 H(+) [RHEA:19317]
Step 2 of 2: 5-(carboxyamino)imidazole ribonucleotide mutase (EC 5.4.99.18). Genes: purE (SAMN06296052_101410, A0A239BHR8)
  5-carboxyamino-1-(5-phospho-D-ribosyl)imidazole + H(+) = 5-amino-1-(5-phospho-D-ribosyl)imidazole-4-carboxylate [RHEA:13193]

Sub-pathway: 5-amino-1-(5-phospho-D-ribosyl)imidazole-4-carboxamide from 5-amino-1-(5-phospho-D-ribosyl)imidazole-4-carboxylate
Step 1 of 2: phosphoribosylaminoimidazolesuccinocarboxamide synthase (EC 6.3.2.6). Genes: purC (SAMN06296052_1254, A0A239K0J0)
  5-amino-1-(5-phospho-D-ribosyl)imidazole-4-carboxylate + L-aspartate + ATP = (2S)-2-[5-amino-1-(5-phospho-beta-D-ribosyl)imidazole-4-carboxamido]succinate + ADP + phosphate + 2 H(+) [RHEA:22628]
Step 2 of 2: adenylosuccinate lyase (EC 4.3.2.2). Genes: SAMN06296052_107173 (A0A239F0Y6)
  N(6)-(1,2-dicarboxyethyl)-AMP = fumarate + AMP [RHEA:16853]
  (2S)-2-[5-amino-1-(5-phospho-beta-D-ribosyl)imidazole-4-carboxamido]succinate = 5-amino-1-(5-phospho-beta-D-ribosyl)imidazole-4-carboxamide + fumarate [RHEA:23920]

Sub-pathway: formate from 10-formyl-5,6,7,8-tetrahydrofolate
Step 1 of 1: formyltetrahydrofolate deformylase (EC 3.5.1.10). Genes: purU (SAMN06296052_10752, A0A239ESW5)
  (6R)-10-formyltetrahydrofolate + H2O = (6S)-5,6,7,8-tetrahydrofolate + formate + H(+) [RHEA:19833]
